One subsystem of EMBL GEMs Isosphaera pallida ATCC 43644, a genome-scale metabolic model of Isosphaera pallida ATCC 43644: 10 reactions and 14 genes.
The model file names no subsystems; reactions are grouped by the subsystem or pathway that their identifiers have in BiGG, VMH, KEGG or MetaCyc, so a group may be only a fragment of its pathway.

reaction | equation | compartment | EC | gene rule | PMID
Alanyl aminopeptidase (cys-gly) | Cys-Gly + H2O -> L-Cysteine + Glycine | cytosol | 3.4.13.18 | WP_013563694.1 or WP_013564252.1 or WP_013565601.1 | -
Cysteine Desulfhydrase | L-Cysteine + H2O -> Hydrogen sulfide + Ammonium + Pyruvate | cytosol | 4.4.1.8 | WP_013563463.1 | -
Cysteine synthase | O-Acetyl-L-serine + Hydrogen sulfide -> Acetate + L-Cysteine + H+ | cytosol | 2.5.1.65 | WP_013565159.1 | -
Cysteine desulfurase | L-Cysteine -> L-Alanine + Sulfur | cytosol | - | WP_013563694.1 | -
Cysteine transaminase | 2-Oxoglutarate + L-Cysteine <-> L-Glutamate + Mercaptopyruvate | cytosol | 2.6.1.3 | WP_013564493.1 | -
Sulfate adenyltransferase | ATP + GTP + H2O + Sulfate -> Adenosine 5'-phosphosulfate + GDP + Phosphate + Diphosphate | cytosol | 2.7.7.4 | WP_013562999.1 | -
Adenylyl-sulfate kinase | Adenosine 5'-phosphosulfate + ATP -> ADP + H+ + 3'-Phosphoadenylyl sulfate | cytosol | 2.7.1.25 | WP_013565892.1 | -
Phosphoadenylyl-sulfate reductase (thioredoxin) | 3'-Phosphoadenylyl sulfate + Reduced thioredoxin -> 2 H+ + Adenosine 3',5'-bisphosphate + Sulfite + Oxidized thioredoxin | cytosol | 1.8.4.8 | WP_013563343.1 or WP_013563717.1 or WP_013565114.1 | -
3',5'-bisphosphate nucleotidase | H2O + Adenosine 3',5'-bisphosphate -> AMP + Phosphate | cytosol | 3.1.3.7 | WP_013562899.1 | -
Serine O-acetyltransferase | Acetyl-CoA + L-Serine <-> O-Acetyl-L-serine + CoA | cytosol | 2.3.1.30 | WP_013564203.1 or WP_013566047.1 | -

Genes: WP_013565892.1, WP_013563694.1, WP_013564252.1, WP_013565601.1, WP_013562899.1, WP_013563463.1, WP_013565159.1, WP_013564493.1, WP_013563343.1, WP_013563717.1, WP_013565114.1, WP_013562999.1, WP_013564203.1, WP_013566047.1

Subsystem: Cysteine Metabolism